Pathway: Inositol phosphate metabolism - Phocoena sinus (vaquita)
KEGG pathway psiu00562
Organism: Phocoena sinus (vaquita) (Eukaryotes > Animals > Mammals > Artiodactyla)
Genes are placed on KEGG's reference pathway by orthology. The organism may not use every step.
Class: Metabolism > Carbohydrate metabolism

Inositol phosphate metabolism, PI=> PIP2 => Ins(1,4,5)P3 => Ins(1,3,4,5)P4 (module M00130, complete in this genome)
1. 1-Phosphatidyl-D-myo-inositol => 1-Phosphatidyl-1D-myo-inositol 4-phosphate. ATP + 1-Phosphatidyl-D-myo-inositol <=> ADP + 1-Phosphatidyl-1D-myo-inositol 4-phosphate (R03361, EC 2.7.1.67). Catalysed by phosphatidylinositol 4-kinase A: PI4KA (116738995); phosphatidylinositol 4-kinase type 2: PI4K2A (116741874), PI4K2B (116754473); phosphatidylinositol 4-kinase B: PI4KB (116751615).
2. 1-Phosphatidyl-1D-myo-inositol 4-phosphate => 1-Phosphatidyl-D-myo-inositol 4,5-bisphosphate. ATP + 1-Phosphatidyl-1D-myo-inositol 4-phosphate <=> ADP + 1-Phosphatidyl-D-myo-inositol 4,5-bisphosphate (R03469, EC 2.7.1.68). Catalysed by 1-phosphatidylinositol-4-phosphate 5-kinase: PIP5K1C (116750728), PIP5K1A (116751261), PIP5K1B (116755639); phosphatidylinositol-4-phosphate 5-kinase-like protein 1: PIP5KL1 (116755659).
3. 1-Phosphatidyl-D-myo-inositol 4,5-bisphosphate => D-myo-Inositol 1,4,5-trisphosphate. 1-Phosphatidyl-D-myo-inositol 4,5-bisphosphate + H2O <=> D-myo-Inositol 1,4,5-trisphosphate + 1,2-Diacyl-sn-glycerol (R03435, EC 3.1.4.11). Catalysed by phosphatidylinositol phospholipase C, gamma-1: PLCG1 (116740089); phosphatidylinositol phospholipase C, delta: PLCD3 (116745138), PLCD4 (116756454), PLCD1 (116761618); phosphatidylinositol phospholipase C, beta: PLCB1 (116740640), PLCB4 (116740954), PLCB2 (116749106), PLCB3 (116758215); phosphatidylinositol phospholipase C, gamma-2: PLCG2 (116744707); phosphatidylinositol phospholipase C, epsilon: PLCE1 (116741248); phosphatidylinositol phospholipase C, zeta: PLCZ1 (116761226); phosphatidylinositol phospholipase C, eta: PLCH2 (116744496), PLCH1 (116753489).
4. D-myo-Inositol 1,4,5-trisphosphate => 1D-myo-Inositol 1,3,4,5-tetrakisphosphate. ATP + D-myo-Inositol 1,4,5-trisphosphate <=> ADP + 1D-myo-Inositol 1,3,4,5-tetrakisphosphate (R03433, EC 2.7.1.127). Catalysed by 1D-myo-inositol-triphosphate 3-kinase: ITPKC (116743610), ITPKA (116749109), ITPKB (116750160).

Inositol phosphate metabolism, Ins(1,3,4,5)P4 => Ins(1,3,4)P3 => myo-inositol (module M00131, complete in this genome)
1. 1D-myo-Inositol 1,3,4,5-tetrakisphosphate => 1D-myo-Inositol 1,3,4-trisphosphate. 1D-myo-Inositol 1,3,4,5-tetrakisphosphate + H2O <=> 1D-myo-Inositol 1,3,4-trisphosphate + Orthophosphate (R03430, EC 3.1.3.56). Catalysed by inositol polyphosphate 5-phosphatase INPP5A: INPP5A (116741224); inositol polyphosphate 5-phosphatase INPP5J/K: INPP5J (116739332), INPP5K (116745431).
2. 1D-myo-Inositol 1,3,4-trisphosphate => D-myo-Inositol 3,4-bisphosphate. 1D-myo-Inositol 1,3,4-trisphosphate + H2O <=> D-myo-Inositol 3,4-bisphosphate + Orthophosphate (R03427, EC 3.1.3.57). Catalysed by inositol polyphosphate 1-phosphatase: 116740704, INPP1 (116756993).
3. D-myo-Inositol 3,4-bisphosphate => 1D-myo-Inositol 3-phosphate. D-myo-Inositol 3,4-bisphosphate + H2O <=> 1D-myo-Inositol 3-phosphate + Orthophosphate (R04372, EC 3.1.3.66). Catalysed by inositol polyphosphate-4-phosphatase: INPP4B (116754252), INPP4A (116764603).
4. 1D-myo-Inositol 3-phosphate => myo-Inositol. 1D-myo-Inositol 3-phosphate + H2O <=> myo-Inositol + Orthophosphate (R01187, EC 3.1.3.25). Catalysed by myo-inositol-1(or 4)-monophosphatase: IMPA2 (116739179), IMPA1 (116742601), 116764534.

Inositol phosphate metabolism, Ins(1,3,4)P3 => phytate (module M00132, complete in this genome)
1. 1D-myo-Inositol 1,3,4-trisphosphate => 1D-myo-Inositol 1,3,4,6-tetrakisphosphate. ATP + 1D-myo-Inositol 1,3,4-trisphosphate <=> ADP + 1D-myo-Inositol 1,3,4,6-tetrakisphosphate (R03429, EC 2.7.1.159). Catalysed by inositol-1,3,4-trisphosphate 5/6-kinase / inositol-tetrakisphosphate 1-kinase: ITPK1 (116748928).
2. 1D-myo-Inositol 1,3,4,6-tetrakisphosphate => 1D-myo-Inositol 1,3,4,5,6-pentakisphosphate. ATP + 1D-myo-Inositol 1,3,4,6-tetrakisphosphate <=> ADP + 1D-myo-Inositol 1,3,4,5,6-pentakisphosphate (R03478, EC 2.7.1.140). Catalysed by inositol-polyphosphate multikinase: IPMK (116741159).
3. 1D-myo-Inositol 1,3,4,5,6-pentakisphosphate => Phytic acid. Phytic acid + ADP <=> 1D-myo-Inositol 1,3,4,5,6-pentakisphosphate + ATP (R05202, EC 2.7.1.158). Catalysed by inositol-pentakisphosphate 2-kinase: IPPK (116756009).

Further reactions
1-Phosphatidyl-D-myo-inositol => Inositol 1-phosphate. 1-Phosphatidyl-D-myo-inositol + H2O <=> Inositol 1-phosphate + 1,2-Diacyl-sn-glycerol (R03332, EC 3.1.4.11). Catalysed by phosphatidylinositol phospholipase C, gamma-1: PLCG1; phosphatidylinositol phospholipase C, delta: PLCD3, PLCD4, PLCD1; phosphatidylinositol phospholipase C, beta: PLCB1, PLCB4, PLCB2, PLCB3; phosphatidylinositol phospholipase C, gamma-2: PLCG2; phosphatidylinositol phospholipase C, epsilon: PLCE1; phosphatidylinositol phospholipase C, zeta: PLCZ1; phosphatidylinositol phospholipase C, eta: PLCH2, PLCH1.
Inositol 1-phosphate => myo-Inositol. Inositol 1-phosphate + H2O <=> myo-Inositol + Orthophosphate (R01185, EC 3.1.3.25). Catalysed by myo-inositol-1(or 4)-monophosphatase: IMPA2, IMPA1, 116764534.
3-Oxopropanoate => Acetyl-CoA. 3-Oxopropanoate + CoA + NAD+ <=> Acetyl-CoA + CO2 + NADH + H+ (R00705, EC 1.2.1.18, 1.2.1.27). Catalysed by malonate-semialdehyde dehydrogenase (acetylating) / methylmalonate-semialdehyde dehydrogenase: ALDH6A1 (116748369).
3-Oxopropanoate => Acetyl-CoA. 3-Oxopropanoate + CoA + NADP+ <=> Acetyl-CoA + CO2 + NADPH + H+ (R00706, EC 1.2.1.18). Catalysed by malonate-semialdehyde dehydrogenase (acetylating) / methylmalonate-semialdehyde dehydrogenase: ALDH6A1.
Glycerone phosphate => D-Glyceraldehyde 3-phosphate. D-Glyceraldehyde 3-phosphate <=> Glycerone phosphate (R01015, EC 5.3.1.1). Catalysed by triosephosphate isomerase (TIM): TPI1 (116760892).
myo-Inositol => D-Glucuronate. myo-Inositol + Oxygen <=> D-Glucuronate + H2O (R01184, EC 1.13.99.1). Catalysed by inositol oxygenase: MIOX (116760627).
myo-Inositol => 1-Phosphatidyl-D-myo-inositol. CDP-diacylglycerol + myo-Inositol <=> CMP + 1-Phosphatidyl-D-myo-inositol (R01802, EC 2.7.8.11). Catalysed by CDP-diacylglycerol--inositol 3-phosphatidyltransferase: 116738796, CDIPT (116740549).
1-Phosphatidyl-D-myo-inositol => 1-Phosphatidyl-1D-myo-inositol 3-phosphate. ATP + 1-Phosphatidyl-D-myo-inositol <=> ADP + 1-Phosphatidyl-1D-myo-inositol 3-phosphate (R03362, EC 2.7.1.137, 2.7.1.154). Catalysed by phosphatidylinositol 3-kinase: PIK3C3 (116738765); phosphatidylinositol-4-phosphate 3-kinase: PIK3C2B (116757420), PIK3C2A (116758613), PIK3C2G (116761360).
1-Phosphatidyl-1D-myo-inositol 3-phosphate => 1-Phosphatidyl-D-myo-inositol. 1-Phosphatidyl-1D-myo-inositol 3-phosphate + H2O <=> 1-Phosphatidyl-D-myo-inositol + Orthophosphate (R03363, EC 3.1.3.64, 3.1.3.67). Catalysed by myotubularin: MTM1 (116747834); phosphatidylinositol-3,4,5-trisphosphate 3-phosphatase and dual-specificity protein phosphatase PTEN: PTEN (116741761).
Phosphatidylinositol-3,4,5-trisphosphate => 1-Phosphatidyl-D-myo-inositol 4,5-bisphosphate. Phosphatidylinositol-3,4,5-trisphosphate + H2O <=> 1-Phosphatidyl-D-myo-inositol 4,5-bisphosphate + Orthophosphate (R04513, EC 3.1.3.67). Catalysed by phosphatidylinositol-3,4,5-trisphosphate 3-phosphatase and dual-specificity protein phosphatase PTEN: PTEN.
1-Phosphatidyl-D-myo-inositol 4,5-bisphosphate => 1-Phosphatidyl-1D-myo-inositol 4-phosphate. 1-Phosphatidyl-D-myo-inositol 4,5-bisphosphate + H2O <=> 1-Phosphatidyl-1D-myo-inositol 4-phosphate + Orthophosphate (R04404, EC 3.1.3.36). Catalysed by inositol polyphosphate 5-phosphatase INPP5B/F: OCRL (116747776), INPP5B (116761310); inositol polyphosphate 5-phosphatase INPP5E: INPP5E (116755628); synaptojanin: SYNJ1 (116752777), SYNJ2 (116763216).
1-Phosphatidyl-1D-myo-inositol 4-phosphate => 1-Phosphatidyl-1D-myo-inositol 3,4-bisphosphate. ATP + 1-Phosphatidyl-1D-myo-inositol 4-phosphate <=> ADP + 1-Phosphatidyl-1D-myo-inositol 3,4-bisphosphate (R05795, EC 2.7.1.154). Catalysed by phosphatidylinositol-4-phosphate 3-kinase: PIK3C2B, PIK3C2A, PIK3C2G.
1-Phosphatidyl-1D-myo-inositol 3,4-bisphosphate => 1-Phosphatidyl-1D-myo-inositol 3-phosphate. 1-Phosphatidyl-1D-myo-inositol 3,4-bisphosphate + H2O <=> 1-Phosphatidyl-1D-myo-inositol 3-phosphate + Orthophosphate (R07299, EC 3.1.3.66). Catalysed by inositol polyphosphate-4-phosphatase: INPP4B, INPP4A.
1-Phosphatidyl-1D-myo-inositol 3-phosphate => 1-Phosphatidyl-1D-myo-inositol 3,5-bisphosphate. ATP + 1-Phosphatidyl-1D-myo-inositol 3-phosphate <=> ADP + 1-Phosphatidyl-1D-myo-inositol 3,5-bisphosphate (R05802, EC 2.7.1.150). Catalysed by 1-phosphatidylinositol-3-phosphate 5-kinase: PIKFYVE (116756549).
1-Phosphatidyl-1D-myo-inositol 3,5-bisphosphate => 1-Phosphatidyl-1D-myo-inositol 5-phosphate. 1-Phosphatidyl-1D-myo-inositol 3,5-bisphosphate + H2O <=> 1-Phosphatidyl-1D-myo-inositol 5-phosphate + Orthophosphate (R10928, EC 3.1.3.95). Catalysed by myotubularin: MTM1; myotubularin-related protein 1/2: 116739323, MTMR1 (116747287), MTMR2 (116757509); myotubularin-related protein 3/4: MTMR4 (116745340), MTMR3 (116765065); myotubularin-related protein 6/7/8: MTMR6 (116743038), MTMR7 (116746848), MTMR8 (116747089); myotubularin-related protein 14: MTMR14 (116761561).
1-Phosphatidyl-1D-myo-inositol 5-phosphate => 1-Phosphatidyl-D-myo-inositol 4,5-bisphosphate. ATP + 1-Phosphatidyl-1D-myo-inositol 5-phosphate <=> ADP + 1-Phosphatidyl-D-myo-inositol 4,5-bisphosphate (R05803, EC 2.7.1.149). Catalysed by 1-phosphatidylinositol-5-phosphate 4-kinase: PIP4K2B (116745573), PIP4K2A (116749492), PIP4K2C (116760111).
1-Phosphatidyl-D-myo-inositol 4,5-bisphosphate => Phosphatidylinositol-3,4,5-trisphosphate. ATP + 1-Phosphatidyl-D-myo-inositol 4,5-bisphosphate <=> ADP + Phosphatidylinositol-3,4,5-trisphosphate (R04545, EC 2.7.1.153). Catalysed by phosphatidylinositol-4,5-bisphosphate 3-kinase catalytic subunit alpha/beta/delta: PIK3CD (116751286), PIK3CB (116752953), PIK3CA (116752990); phosphatidylinositol-4,5-bisphosphate 3-kinase catalytic subunit gamma: PIK3CG (116759199).
Phosphatidylinositol-3,4,5-trisphosphate => 1-Phosphatidyl-1D-myo-inositol 3,4-bisphosphate. Phosphatidylinositol-3,4,5-trisphosphate + H2O <=> 1-Phosphatidyl-1D-myo-inositol 3,4-bisphosphate + Orthophosphate (R09827, EC 3.1.3.36, 3.1.3.86). Catalysed by inositol polyphosphate 5-phosphatase INPP5B/F: OCRL, INPP5B; phosphatidylinositol-3,4,5-trisphosphate 5-phosphatase 1: INPP5D (116756956); phosphatidylinositol-3,4,5-trisphosphate 5-phosphatase 2: INPPL1 (116758040); inositol polyphosphate 5-phosphatase INPP5E: INPP5E; synaptojanin: SYNJ1, SYNJ2.
1-Phosphatidyl-1D-myo-inositol 3,5-bisphosphate => 1-Phosphatidyl-1D-myo-inositol 3-phosphate. 1-Phosphatidyl-1D-myo-inositol 3,5-bisphosphate + H2O <=> 1-Phosphatidyl-1D-myo-inositol 3-phosphate + Orthophosphate (R12124, EC 3.1.3.-). Catalysed by phosphatidylinositol 3,5-bisphosphate 5-phosphatase: FIG4 (116763485).
1-Phosphatidyl-1D-myo-inositol 4-phosphate => 1-Phosphatidyl-D-myo-inositol. 1-Phosphatidyl-1D-myo-inositol 4-phosphate + H2O <=> 1-Phosphatidyl-D-myo-inositol + Orthophosphate (R11680, EC 3.1.3.-). Catalysed by phosphatidylinositol 4-phosphatase: 116742282, SACM1L (116761800); phosphatidylinositol 4-phosphatase: INPP5F (116741263).
D-myo-Inositol 1,4,5-trisphosphate => 1D-myo-Inositol 1,4-bisphosphate. D-myo-Inositol 1,4,5-trisphosphate + H2O <=> 1D-myo-Inositol 1,4-bisphosphate + Orthophosphate (R03394, EC 3.1.3.56). Catalysed by inositol polyphosphate 5-phosphatase INPP5A: INPP5A; inositol polyphosphate 5-phosphatase INPP5J/K: INPP5J, INPP5K.
1D-myo-Inositol 1,4-bisphosphate => myo-Inositol 4-phosphate. 1D-myo-Inositol 1,4-bisphosphate + H2O <=> myo-Inositol 4-phosphate + Orthophosphate (R03393, EC 3.1.3.57). Catalysed by inositol polyphosphate 1-phosphatase: 116740704, INPP1.
myo-Inositol 4-phosphate => myo-Inositol. myo-Inositol 4-phosphate + H2O <=> myo-Inositol + Orthophosphate (R01186, EC 3.1.3.25). Catalysed by myo-inositol-1(or 4)-monophosphatase: IMPA2, IMPA1, 116764534.
D-myo-Inositol 1,4,5-trisphosphate => 1D-myo-Inositol 1,4,5,6-tetrakisphosphate. ATP + D-myo-Inositol 1,4,5-trisphosphate <=> ADP + 1D-myo-Inositol 1,4,5,6-tetrakisphosphate (R05800, EC 2.7.1.151). Catalysed by inositol-polyphosphate multikinase: IPMK.
1D-myo-Inositol 1,4,5,6-tetrakisphosphate => 1D-myo-Inositol 1,3,4,5,6-pentakisphosphate. ATP + 1D-myo-Inositol 1,4,5,6-tetrakisphosphate <=> ADP + 1D-myo-Inositol 1,3,4,5,6-pentakisphosphate (R05801, EC 2.7.1.151). Catalysed by inositol-polyphosphate multikinase: IPMK.
1D-myo-Inositol 1,3,4,5-tetrakisphosphate => D-myo-Inositol 1,4,5-trisphosphate. 1D-myo-Inositol 1,3,4,5-tetrakisphosphate + H2O <=> D-myo-Inositol 1,4,5-trisphosphate + Orthophosphate (R03434, EC 3.1.3.62). Catalysed by multiple inositol-polyphosphate phosphatase / 2,3-bisphosphoglycerate 3-phosphatase: MINPP1 (116741817).
1D-myo-Inositol 1,3,4-trisphosphate => 1D-myo-Inositol 1,3,4,5-tetrakisphosphate. ATP + 1D-myo-Inositol 1,3,4-trisphosphate <=> ADP + 1D-myo-Inositol 1,3,4,5-tetrakisphosphate (R03428, EC 2.7.1.159). Catalysed by inositol-1,3,4-trisphosphate 5/6-kinase / inositol-tetrakisphosphate 1-kinase: ITPK1.
Phytic acid => 1-Diphosinositol pentakisphosphate. ATP + Phytic acid <=> ADP + 1-Diphosinositol pentakisphosphate (R05799, EC 2.7.4.24). Catalysed by inositol-hexakisphosphate/diphosphoinositol-pentakisphosphate 1-kinase: PPIP5K1 (116747355), PPIP5K2 (116751213).
1-Diphosinositol pentakisphosphate => 1D-myo-Inositol 1,5-bis(diphosphate) 2,3,4,6-tetrakisphosphate. ATP + 1-Diphosinositol pentakisphosphate <=> ADP + 1D-myo-Inositol 1,5-bis(diphosphate) 2,3,4,6-tetrakisphosphate (R10548, EC 2.7.4.21). Catalysed by inositol-hexakisphosphate 5-kinase: IP6K3 (116761676), IP6K1 (116761698), IP6K2 (116761949).
Phytic acid => 5-PP-InsP5. ATP + Phytic acid <=> ADP + 5-PP-InsP5 (R09087, EC 2.7.4.21). Catalysed by inositol-hexakisphosphate 5-kinase: IP6K3, IP6K1, IP6K2.
5-PP-InsP5 => 1D-myo-Inositol 1,5-bis(diphosphate) 2,3,4,6-tetrakisphosphate. ATP + 5-PP-InsP5 <=> ADP + 1D-myo-Inositol 1,5-bis(diphosphate) 2,3,4,6-tetrakisphosphate (R08964, EC 2.7.4.24). Catalysed by inositol-hexakisphosphate/diphosphoinositol-pentakisphosphate 1-kinase: PPIP5K1, PPIP5K2.
D-myo-Inositol 1,3-bisphosphate => Inositol 1-phosphate. D-myo-Inositol 1,3-bisphosphate + H2O <=> Inositol 1-phosphate + Orthophosphate (R03330, EC 3.1.3.64). Catalysed by myotubularin: MTM1.
1D-myo-Inositol 3,4,5,6-tetrakisphosphate <=> 1D-myo-Inositol 1,3,4,5,6-pentakisphosphate. ATP + 1D-myo-Inositol 3,4,5,6-tetrakisphosphate <=> ADP + 1D-myo-Inositol 1,3,4,5,6-pentakisphosphate (R03479, EC 2.7.1.134). Catalysed by inositol-1,3,4-trisphosphate 5/6-kinase / inositol-tetrakisphosphate 1-kinase: ITPK1.
D-Glucose 6-phosphate <=> 1D-myo-Inositol 3-phosphate (R07324, EC 5.5.1.4). Catalysed by myo-inositol-1-phosphate synthase: ISYNA1 (116751324).

Modules complete in this genome
Inositol phosphate metabolism, PI=> PIP2 => Ins(1,4,5)P3 => Ins(1,3,4,5)P4 (M00130)
Inositol phosphate metabolism, Ins(1,3,4,5)P4 => Ins(1,3,4)P3 => myo-inositol (M00131)
Inositol phosphate metabolism, Ins(1,3,4)P3 => phytate (M00132)
